Organism: Oecophyllibacter saccharovorans. Proteins placed by automatic annotation (unreviewed entries).

Member: acyl phosphate:glycerol-3-phosphate acyltransferase (EC 2.3.1.275). Genes: plsY (E3202_07175, A0A506ULS2)
  an acyl phosphate + sn-glycerol 3-phosphate = a 1-acyl-sn-glycero-3-phosphate + phosphate [RHEA:34075]
Member: phosphate acyltransferase (EC 2.3.1.274). Genes: plsX (E3202_02235, A0A506UQZ6)
  a fatty acyl-[ACP] + phosphate = an acyl phosphate + holo-[ACP] [RHEA:42292]

Pathway: phospholipid metabolism (lipid metabolism) in Oecophyllibacter saccharovorans.
